Aminoacyl-tRNA synthetases in Renibacterium salmoninarum ATCC 33209

Genome GCF_000018885.1 (Actinomycetota); 21 of 26 orthologous groups present.

- AlaS, Alanyl-tRNA synthetase (COG0013; EC 6.1.1.7): RSAL33209_RS08745 (WP_012245382.1, 896 aa)
  tRNA(Ala) + L-alanine + ATP = L-alanyl-tRNA(Ala) + AMP + diphosphate
- ArgS, Arginyl-tRNA synthetase (COG0018; EC 6.1.1.19): RSAL33209_RS06175 (WP_012244844.1, 549 aa)
  tRNA(Arg) + L-arginine + ATP = L-arginyl-tRNA(Arg) + AMP + diphosphate
- AspS, Aspartyl-tRNA synthetase (COG0173; EC 6.1.1.12): RSAL33209_RS08785 (WP_041685482.1, 598 aa)
  tRNA(Asp) + L-aspartate + ATP = L-aspartyl-tRNA(Asp) + AMP + diphosphate
- CysS, Cysteinyl-tRNA synthetase (COG0215; EC 6.1.1.16): RSAL33209_RS01730 (WP_012243872.1, 493 aa), RSAL33209_RS09060 (WP_012245447.1, 423 aa)
  tRNA(Cys) + L-cysteine + ATP = L-cysteinyl-tRNA(Cys) + AMP + diphosphate
- GatA, Asp-tRNAAsn/Glu-tRNAGln amidotransferase A subunit or related amidase (COG0154; EC 6.3.5.7): RSAL33209_RS05600 (WP_012244711.1, 520 aa), RSAL33209_RS10235 (WP_012245709.1, 469 aa)
  L-glutamyl-tRNA(Gln) + L-glutamine + ATP + H2O = L-glutaminyl-tRNA(Gln) + L-glutamate + ADP + phosphate + H(+)
- GatB, Asp-tRNAAsn/Glu-tRNAGln amidotransferase B subunit (COG0064): RSAL33209_RS05605 (WP_012244712.1, 501 aa)
- GatC, Asp-tRNAAsn/Glu-tRNAGln amidotransferase C subunit (COG0721): RSAL33209_RS05595 (WP_012244710.1, 98 aa)
- GRS1, Glycyl-tRNA synthetase (COG0423; EC 6.1.1.14): RSAL33209_RS12900 (WP_041684805.1, 462 aa)
  tRNA(Gly) + glycine + ATP = glycyl-tRNA(Gly) + AMP + diphosphate
- HisS, Histidyl-tRNA synthetase (COG0124; EC 6.1.1.21): RSAL33209_RS08790 (WP_041684621.1, 448 aa)
  tRNA(His) + L-histidine + ATP = L-histidyl-tRNA(His) + AMP + diphosphate + H(+)
- IleS, Isoleucyl-tRNA synthetase (COG0060; EC 6.1.1.5): RSAL33209_RS14330 (WP_041685882.1, 1089 aa)
  tRNA(Ile) + L-isoleucine + ATP = L-isoleucyl-tRNA(Ile) + AMP + diphosphate
- LeuS, Leucyl-tRNA synthetase (COG0495; EC 6.1.1.4): RSAL33209_RS08550 (WP_041684614.1, 842 aa)
  tRNA(Leu) + L-leucine + ATP = L-leucyl-tRNA(Leu) + AMP + diphosphate
- LysU, Lysyl-tRNA synthetase (class II) (COG1190; EC 6.1.1.6): RSAL33209_RS14055 (WP_080503887.1, 486 aa)
  tRNA(Lys) + L-lysine + ATP = L-lysyl-tRNA(Lys) + AMP + diphosphate
- MetG, Methionyl-tRNA synthetase (COG0143; EC 6.1.1.10): RSAL33209_RS04525 (WP_012244480.1, 529 aa)
  tRNA(Met) + L-methionine + ATP = L-methionyl-tRNA(Met) + AMP + diphosphate
- PheS, Phenylalanyl-tRNA synthetase alpha subunit (COG0016; EC 6.1.1.20): RSAL33209_RS03255 (WP_041684373.1, 354 aa), RSAL33209_RS12140 (WP_267895900.1, 197 aa), RSAL33209_RS19310 (WP_267895899.1, 205 aa)
  tRNA(Phe) + L-phenylalanine + ATP = L-phenylalanyl-tRNA(Phe) + AMP + diphosphate + H(+)
- PheT, Phenylalanyl-tRNA synthetase beta subunit (COG0072; EC 6.1.1.20): RSAL33209_RS03260 (WP_012244205.1, 847 aa), RSAL33209_RS12140 (WP_267895900.1, 197 aa)
  tRNA(Phe) + L-phenylalanine + ATP = L-phenylalanyl-tRNA(Phe) + AMP + diphosphate + H(+)
- ProS, Prolyl-tRNA synthetase (COG0442; EC 6.1.1.15): RSAL33209_RS02730 (WP_041684339.1, 606 aa)
  tRNA(Pro) + L-proline + ATP = L-prolyl-tRNA(Pro) + AMP + diphosphate
- SerS, Seryl-tRNA synthetase (COG0172; EC 6.1.1.11): RSAL33209_RS14175 (WP_041684845.1, 426 aa)
  (1) tRNA(Ser) + L-serine + ATP = L-seryl-tRNA(Ser) + AMP + diphosphate + H(+). (2) tRNA(Sec) + L-serine + ATP = L-seryl-tRNA(Sec) + AMP + diphosphate + H(+)
- TrpS, Tryptophanyl-tRNA synthetase (COG0180; EC 6.1.1.2): RSAL33209_RS01230 (WP_012243757.1, 343 aa), RSAL33209_RS14310 (WP_012246610.1, 346 aa)
  tRNA(Trp) + L-tryptophan + ATP = L-tryptophyl-tRNA(Trp) + AMP + diphosphate + H(+)
- TyrS, Tyrosyl-tRNA synthetase (COG0162; EC 6.1.1.1): RSAL33209_RS03430 (WP_233494264.1, 445 aa)
  tRNA(Tyr) + L-tyrosine + ATP = L-tyrosyl-tRNA(Tyr) + AMP + diphosphate + H(+)
- ThrS, Threonyl-tRNA synthetase (COG0441; EC 6.1.1.3): RSAL33209_RS06365 (WP_114597591.1, 419 aa), RSAL33209_RS08895 (WP_041685488.1, 683 aa)
  tRNA(Thr) + L-threonine + ATP = L-threonyl-tRNA(Thr) + AMP + diphosphate + H(+)
- ValS, Valyl-tRNA synthetase (COG0525; EC 6.1.1.9): RSAL33209_RS14345 (WP_012246617.1, 873 aa)
  tRNA(Val) + L-valine + ATP = L-valyl-tRNA(Val) + AMP + diphosphate
Not found in this genome: AsnS (COG0017), GlyS (COG0751), GlyQ (COG0752), LysS (COG1384), SepRS (COG2024)
